Organism: Ananas comosus
Source: PineappleCyc enzyme list, placed on PMN pathways by enzyme name (computationally predicted pathway/genome database)

Reaction steps:
1. a phosphate monoester + H2O => an alcohol + phosphate (EC 3.1.3.2)
   enzyme: acid phosphatase / phosphotransferase, encoded by Aco031224, Aco007789, Aco005270, Aco000255, Aco010597, Aco016714, Aco016713, Aco023491, Aco025011, Aco002140, Aco008164, Aco014204, Aco015180, Aco002079, Aco018630, Aco009951, Aco001653, Aco013406

Genes (18): Aco031224, Aco007789, Aco005270, Aco000255, Aco010597, Aco016714, Aco016713, Aco023491, Aco025011, Aco002140, Aco008164, Aco014204, Aco015180, Aco002079, Aco018630, Aco009951, Aco001653, Aco013406

Pathway name: phosphate acquisition

Identifier: PWY-6348
Pathway class: Phosphorus Compound Metabolism
Evidence in the reference record: computational

Summary (from the reference record of this pathway):
General Background Plant growth and development requires macro and micronutrients, some of which are available only from external sources like the soil in which they grow. Phosphorous is one such essential macronutrient, it is usually absorbed and utilized by the plants in the form of phosphate (also known as inorganic phosphate, or Pi) [PMID 18713395]. Many soils are deficient in phosphate, leading to phosphate starvation for plants growing in them. Plants develop several strategies to overcome phosphate limitation, including morphological, biochemical and physiological responses to enhance the acquisition of this vital macronutrient. These combined responses enhance the chances of plants to survive the prospects of phosphate starvation. Due to continous leaching, ancient soils are known to become limited in the availability of phosphate. Once absorbed, the phosphate is utilized inside the cells at optimum cellular concentration for the various developmental and biochemical processes. Phosphate acquisition is a complicated process and has various modified routes. The phosphate homeostasis is maintained by acquisition, limited consumption and effective recycling, when the supply and demand is not equitable. The molecular basis for these strategies is being studied in a number of species [PMID 19168668]. The Gulf Ryegrass is an ideal model plant as it hyperaccumulates phosphate utilizing multiple acquisition and mobilization systems under varying phosphate regimes [PMID 1882180]. In some plants the chief enzymes that partcipate in the transport and recycling of phosphate are developmentally regulated [PMID 12021284]. About This Pathway The Purple Acid Phosphatases (PAP's) are said to play a role in phosphate salvaging when cells are depleted or starved of phosphate and under oxidative stress. Thus PAP's are crucial for the cellular metabolism and energy transduction processes. PAP's have also been isolated from mammalian and fungal sources, although the physiological function of these enzymes has yet to be established [PMID 10510276]. Genes encoding such enzymes are also present in some bacteria, including cyanobacteria, but their role is not clear. It has been suggested that they prevent damage caused by generated by invaded host cells (mycobacteria) or by the light-harvesting complex (cyanobacteria) [PMID 11024303]. However, the enzyme of Burkholderia cenocepacia J2315 is induced by lack of phosphate and excreted from the cell, suggesting it may be involved in phosphate acquisition [PMID 19376213]. The PAP enzymes may exist in two forms: the inactive purple form, where the redox-active iron is in the ferric state, and the active pink form, where the iron is reduced to the ferrous state.The PAP's are expressed in a tissue specific manner and often exist as isozymes [PMID 16244908, 15375722]. The isozymes exhibit variation in molecular structure, substrate specficity and localization. Some PAP's, such as alkaline peroxidase / purple acid phosphatase from Solanum lycopersicum, are multifunctional enzymes that have both a purple acid phosphatase and an alkaline peroxidase function. These enzymes are hypothesized to function in the production of reactive oxygen species (ROS) [PMID 12473124]. The phosphatase and oxygen radical-generating activities of PAP's are functionally independent, similar to those of mammalian PAP [PMID 11890682].
